L-arginine biosynthesis in Streptomyces nigrescens

Class: Amino-acid biosynthesis. Proteins placed by automatic annotation (unreviewed entries).

Sub-pathway: N(2)-acetyl-L-ornithine from L-glutamate
Step 1 of 4: amino-acid N-acetyltransferase (EC 2.3.1.1); glutamate N-acetyltransferase (EC 2.3.1.35). Genes: argJ_2 (Sliba_61040, A0A640TTT9)
  L-glutamate + acetyl-CoA = N-acetyl-L-glutamate + CoA + H(+) [RHEA:24292]
  N(2)-acetyl-L-ornithine + L-glutamate = N-acetyl-L-glutamate + L-ornithine [RHEA:15349]
Step 2 of 4: acetylglutamate kinase (EC 2.7.2.8). Genes: argB (Sliba_61030, A0A640TR42)
  N-acetyl-L-glutamate + ATP = N-acetyl-L-glutamyl 5-phosphate + ADP [RHEA:14629]
Step 4 of 4: acetylornithine transaminase (EC 2.6.1.11). Genes: argD (Sliba_61020, A0A640TQD2)
  N(2)-acetyl-L-ornithine + 2-oxoglutarate = N-acetyl-L-glutamate 5-semialdehyde + L-glutamate [RHEA:18049]

Sub-pathway: carbamoyl phosphate from bicarbonate
Step 1 of 1: carbamoyl-phosphate synthase (glutamine-hydrolyzing) (EC 6.3.5.5). Genes: carA (Sliba_60090, A0A640TTP2)
  hydrogencarbonate + L-glutamine + 2 ATP + H2O = carbamoyl phosphate + L-glutamate + 2 ADP + phosphate + 2 H(+) [RHEA:18633]
  L-glutamine + H2O = L-glutamate + NH4(+) [RHEA:15889]

Sub-pathway: L-arginine from L-ornithine and carbamoyl phosphate
Step 2 of 3: argininosuccinate synthase (EC 6.3.4.5). Genes: argG (Sliba_60980, A0A640TU61)
  L-citrulline + L-aspartate + ATP = 2-(N(omega)-L-arginino)succinate + AMP + diphosphate + H(+) [RHEA:10932]

Not placed at a step:
Other members. Genes: argR (Sliba_61010, A0A640TQ55)
